Organism: Cutaneotrichosporon oleaginosum. Proteins placed by automatic annotation (unreviewed entries).

Sub-pathway: succinate from succinyl-CoA (ligase route)
Step 1 of 1: succinate--CoA ligase (ADP-forming) (EC 6.2.1.5). Genes: CC85DRAFT_288845 (A0A0J0XDH8), CC85DRAFT_284546 (A0A0J1B6R3)
  succinate + ATP + CoA = succinyl-CoA + ADP + phosphate [RHEA:17661]

Sub-pathway: fumarate from succinate (eukaryal route)
Step 1 of 1: succinate dehydrogenase (EC 1.3.5.1). Genes: CC85DRAFT_286876 (A0A0J0XIQ7), CC85DRAFT_283111 (A0A0J0XUR3)
  a quinone + succinate = fumarate + a quinol [RHEA:40523]

Pathway: tricarboxylic acid cycle (carbohydrate metabolism) in Cutaneotrichosporon oleaginosum.
